EMBL GEMs Rhodospira trueperi ATCC 700224: Threonine and Lysine Metabolism
Organism: Rhodospira trueperi ATCC 700224
13 reactions and 16 genes.
The model file names no subsystems; reactions are grouped by the subsystem or pathway that their identifiers have in BiGG, VMH, KEGG or MetaCyc, so a group may be only a fragment of its pathway.

reaction | equation | compartment | EC | gene rule | PMID
Aspartate kinase | L-Aspartate + ATP <=> 4-Phospho-L-aspartate + ADP | cytosol | 2.7.2.4 | WP_092782402.1 | -
Aspartate-semialdehyde dehydrogenase | L-Aspartate 4-semialdehyde + NADP+ + Phosphate <=> 4-Phospho-L-aspartate + H+ + NADPH | cytosol | 1.2.1.11 | WP_092782436.1 | -
L-allo-threonine dehydrogenase | L-Allo-threonine + NADP+ <=> L-2-Amino-3-oxobutanoate + H+ + NADPH | cytosol | 1.1.1.381 | - | -
Homoserine dehydrogenase (NADPH) | L-Homoserine + NADP+ <=> L-Aspartate 4-semialdehyde + H+ + NADPH | cytosol | 1.1.1.3 | WP_092781215.1 | -
Dihydrodipicolinate synthase | L-Aspartate 4-semialdehyde + Pyruvate => 2,3-Dihydrodipicolinate + H+ + 2 H2O | cytosol | - | WP_092787080.1 | -
Dihydrodipicolinate reductase (NADPH) | 2,3-Dihydrodipicolinate + H+ + NADPH => NADP+ + 2,3,4,5-Tetrahydrodipicolinate | cytosol | 1.3.1.26 | WP_092787707.1 | -
Tetrahydrodipicolinate succinylase | H2O + Succinyl-CoA + 2,3,4,5-Tetrahydrodipicolinate => CoA + N-Succinyl-2-L-amino-6-oxoheptanedioate | cytosol | 2.3.1.117 | WP_092784878.1 or WP_092787246.1 | -
Succinyldiaminopimelate transaminase | 2-Oxoglutarate + N-Succinyl-LL-2,6-diaminoheptanedioate <=> L-Glutamate + N-Succinyl-2-L-amino-6-oxoheptanedioate | cytosol | 2.6.1.17 | WP_092784737.1 or WP_092785771.1 or WP_092787516.1 | -
Homoserine kinase | ATP + L-Homoserine => ADP + H+ + O-Phospho-L-homoserine | cytosol | 2.7.1.39 | WP_092783992.1 | -
Threonine synthase | H2O + O-Phospho-L-homoserine => Phosphate + L-Threonine | cytosol | 4.2.3.1 | WP_092782492.1 | -
Succinyl-diaminopimelate desuccinylase | H2O + N-Succinyl-LL-2,6-diaminoheptanedioate => LL-2,6-Diaminoheptanedioate + Succinate | cytosol | 3.5.1.18 | WP_092783305.1 or WP_092784881.1 | -
Diaminopimelate epimerase | LL-2,6-Diaminoheptanedioate <=> Meso-2,6-Diaminoheptanedioate | cytosol | 5.1.1.7 | WP_092785713.1 | -
Diaminopimelate decarboxylase | Meso-2,6-Diaminoheptanedioate + H+ => CO2 + L-Lysine | cytosol | 4.1.1.20 | WP_092786203.1 | -